C4 photosynthetic carbon assimilation cycle, NADP-ME type

Organism: Boechera stricta
Source: BstrictaCyc enzyme list, placed on PMN pathways by enzyme name (computationally predicted pathway/genome database)

Identifier: PWY-241
Synonyms: PCA cycle; C4 photosynthesis
Pathway class: Photosynthesis
Expected taxonomic range: Embryophyta
Evidence in the reference record: computational

Summary (from the reference record of this pathway):
RUBISCO (ribulose bisphosphate carboxylase/oxygenase) has both carboxylase (photosynthetic CO2 fixation) and oxygenase (photorespiration) activity. The carboxylase activity requires high CO2/O2 ratio to fix CO2, whereas the oxygenase activity acts at a decreased CO2/O2 ratio. At the time of RUBISCO's first evolution, atmospheric CO2 concentration was very high and favored carboxylase activity. However, later in evolution, atmospheric O2 began to rise and RUBISCO oxygenase activity increased while carboxylase activity decreased. At current CO2 levels, photorespiration can reduce photosynthesis by more than 40%. C4 plants have evolved to response to lowered CO2 level. The C4 photosynthetic carbon assimilation cycle transports CO2 from mesophyll cells to bundle sheath cells via C4 acids and generates a much higher concentration of CO2 in the bundle sheath cells. The result is a suppression of photorespiration and the maximization of photosynthesis. There are three variations of the C4 photosynthetic carbon assimilation cycle. Here the presented one is the so-called NADP-ME (NADP-malic enzyme) variant, found in major C4 crops such as maize, sorghum, and sugar cane.

Reactions in order:
1. pyruvate + phosphate + ATP <=> H+ + phosphoenolpyruvate + AMP + diphosphate (EC 2.7.9.1; PYRUVATEORTHOPHOSPHATE-DIKINASE-RXN)
   enzyme: pyruvate phosphate dikinase, encoded by Bostr.0597s0185
   follows step 6, 5
2. phosphoenolpyruvate + hydrogen carbonate => phosphate + oxaloacetate (EC 4.1.1.31; PEPCARBOX-RXN)
   enzyme: phosphoenolpyruvate carboxylase, encoded by Bostr.25993s0522, Bostr.28625s0213, Bostr.26959s0013, Bostr.12659s0391, Bostr.0124s0124
3. H+ + NADPH + oxaloacetate <=> (S)-malate + NADP+ (EC 1.1.1.82; MALATE-DEHYDROGENASE-NADP+-RXN)
   enzyme: malate dehydrogenase (NADP), encoded by Bostr.17540s0001, Bostr.18351s0444, Bostr.20055s0070, Bostr.29827s0233, Bostr.26833s0419, Bostr.20129s0540
4. (S)-malate => (S)-malate [out] (TRANS-RXN-374)
   no enzyme is linked to this step in the database
5. (S)-malate + NADP+ => pyruvate + CO2 + NADPH (EC 1.1.1.40; MALIC-NADP-RXN)
   enzyme: malate dehydrogenase, encoded by Bostr.17540s0001, Bostr.18351s0444, Bostr.10064s0048, Bostr.13083s0038, Bostr.20055s0070, Bostr.18473s0219, Bostr.19427s0045, Bostr.26675s0313, Bostr.29827s0233, Bostr.13129s0026, Bostr.26833s0589, Bostr.26833s0419, Bostr.20129s0540, Bostr.3148s0138, Bostr.0124s0116
   follows step 3
6. pyruvate [in] => pyruvate [out] (TRANS-RXN0-570; location: inner membrane (sensu Gram-negative Bacteria))
   no enzyme is linked to this step in the database
7. hydrogen carbonate + H+ <=> CO2 + H2O (EC 4.2.1.1; RXN0-5224)
   enzyme: carbonic anhydrase, encoded by Bostr.7867s1206, Bostr.2128s0028, Bostr.13083s0019, Bostr.27991s0106, Bostr.30057s0096, Bostr.11793s0117, Bostr.25219s0141, Bostr.25219s0139, Bostr.12659s0218, Bostr.26833s0626, Bostr.1460s0062, Bostr.2902s0210, Bostr.10689s0051, Bostr.10273s0316

Genes (35): Bostr.0597s0185, Bostr.25993s0522, Bostr.28625s0213, Bostr.26959s0013, Bostr.12659s0391, Bostr.0124s0124, Bostr.17540s0001, Bostr.18351s0444, Bostr.20055s0070, Bostr.29827s0233, Bostr.26833s0419, Bostr.20129s0540, Bostr.10064s0048, Bostr.13083s0038, Bostr.18473s0219, Bostr.19427s0045, Bostr.26675s0313, Bostr.13129s0026, Bostr.26833s0589, Bostr.3148s0138, Bostr.0124s0116, Bostr.7867s1206, Bostr.2128s0028, Bostr.13083s0019, Bostr.27991s0106, Bostr.30057s0096, Bostr.11793s0117, Bostr.25219s0141, Bostr.25219s0139, Bostr.12659s0218, Bostr.26833s0626, Bostr.1460s0062, Bostr.2902s0210, Bostr.10689s0051, Bostr.10273s0316
